One subsystem of AGORA2 Mesorhizobium loti NZP2037, a genome-scale metabolic model of Mesorhizobium loti NZP2037, version 2.01: 9 reactions and 28 genes.
Reactions are grouped by the subsystem they have in other AGORA2 strains.

1. L-alanine dehydrogenase, EC 1.4.1.1
   L-alanine + H2O + NAD+ -> H+ + NADH + Ammonium + Pyruvate  (cytoplasm)
   Genes: 935546.3.1641.peg or 935546.3.6777.peg

2. ala-L[c]:3-oxopropanoate aminotransferase, EC 2.6.1.18
   2-methyl-3-oxopropanoate + L-alanine <-> (S)-3-aminoisobutyric acid + Pyruvate  (cytoplasm)
   Genes: A9174_RS18135 or A9174_RS20300

3. Alanine Racemase, EC 5.1.1.1
   L-alanine <-> D-alanine  (cytoplasm)
   Genes: 935546.3.5193.peg

4. D-alanine--D-alanine ligase (EC 6.3.2.4)
   2 D-alanine + ATP -> ADP + D-Alanyl-D-alanine + H+ + phosphate  (cytoplasm)

5. D-Amino acid dehydrogenase, EC 1.4.99.1
   D-alanine + FAD + H2O -> FADH2 + Ammonium + Pyruvate  (cytoplasm)
   Genes: A9174_RS33180 or A9174_RS06115 or A9174_RS16365 or A9174_RS33805 or A9174_RS06055

6. Argininosuccinate Synthase, EC 6.3.4.5
   L-aspartate + ATP + L-citrulline -> AMP + N(omega)-(L-Arginino)succinate + H+ + Diphosphate  (cytoplasm)
   Genes: 935546.3.5445_23.peg

7. Argininosuccinate Lyase, EC 4.3.2.1
   N(omega)-(L-Arginino)succinate <-> L-arginine + Fumarate  (cytoplasm)
   Genes: 935546.3.1403_25.peg or 935546.3.4789_26.peg

8. Asparagine Synthase (Glutamine-Hydrolysing), EC 6.3.5.4
   L-aspartate + ATP + L-glutamine + H2O -> AMP + L-asparagine + L-glutamate + H+ + Diphosphate  (cytoplasm)
   Genes: 935546.3.3584_11.peg or 935546.3.3593_11.peg or 935546.3.6192_11.peg or 935546.3.6680_11.peg

9. Aspartate Transaminase, EC 2.6.1.1
   2-Oxoglutarate + L-aspartate <-> L-glutamate + Oxaloacetate  (cytoplasm)
   Genes: 935546.3.1389.peg or 935546.3.1681.peg or 935546.3.18.peg or 935546.3.2073.peg or 935546.3.2204.peg or 935546.3.2321.peg or 935546.3.3957.peg or 935546.3.4413.peg or 935546.3.6542.peg or 935546.3.6676.peg or 935546.3.6932.peg

Subsystem: Alanine and aspartate metabolism